AGORA2 Salmonella enterica subsp enterica serovar Agona str 01 O 05: genome-scale metabolic model of Salmonella enterica subsp enterica serovar Agona str 01 O 05 (version 2.01)
AGORA2 reconstructs the metabolism of human-associated microbes: drafts from KBase/ModelSEED refined with the DEMETER pipeline (Heinken et al. 2023, PMID 36658342).

The model has 2243 reactions, 2056 metabolites and 1359 genes. Metabolites by compartment: cytosol 1684, extracellular space 186, periplasm 186.

Subsystems (reactions, genes):
- Transport, periplasmatic: 398, 0
- Glycerophospholipid metabolism: 205, 68
- Exchange/demand reaction: 196, 112
- Fatty acid synthesis: 131, 11
- Nucleotide interconversion: 75, 69
- Xenobiotics metabolism: 45, 41
- Arginine and proline metabolism: 43, 70
- Glycolysis/gluconeogenesis: 39, 71
- Cell wall biosynthesis: 37, 40
- Valine, leucine, and isoleucine metabolism: 34, 40
- Pyruvate metabolism: 33, 64
- Pentose phosphate pathway: 32, 62
- Vitamin B12 metabolism: 32, 21
- Lipopolysaccharide biosynthesis: 30, 32
- Fructose and mannose metabolism: 29, 59
- Pentose and glucuronate interconversions: 28, 53
- Methionine and cysteine metabolism: 28, 38
- Folate metabolism: 27, 29
- Reactions with no subsystem: 27, 24
- Starch and sucrose metabolism: 24, 27
- Pyrimidine synthesis: 23, 33
- Ubiquinone and other terpenoid-quinone biosynthesis: 22, 20
- Lysine metabolism: 22, 25
- Citric acid cycle: 22, 45
- Flavonoid, isoflavonoid, and polyphenol metabolism: 22, 21
- Fatty acid oxidation: 21, 19
- Glycine, serine, alanine, and threonine metabolism: 21, 46
- Tyrosine metabolism: 20, 31
- Aminosugar metabolism: 20, 32
- NAD metabolism: 20, 29
- Histidine metabolism: 19, 30
- Terpenoid backbone biosynthesis: 19, 19
- Phenylalanine metabolism: 19, 35
- Miscellaneous: 18, 29
- Peptide metabolism: 18, 9
- Inositol phosphate metabolism: 17, 21
- Purine catabolism: 17, 23
- Propanoate metabolism: 16, 35
- Pyrimidine catabolism: 16, 21
- Tryptophan metabolism: 16, 22
- Vitamin B6 metabolism: 14, 19
- Vitamin B2 metabolism: 14, 19
- CoA synthesis: 13, 22
- Glyoxylate and dicarboxylate metabolism: 13, 37
- Glutathione metabolism: 13, 24
- Glutamate metabolism: 13, 21
- Purine synthesis: 13, 19
- Sulfur metabolism: 12, 20
- Alanine and aspartate metabolism: 12, 26
- Thiamine metabolism: 11, 18
- Sphingolipid metabolism: 10, 7
- Galactose metabolism: 10, 21
- Ascorbate and aldarate metabolism: 9, 16
- Butanoate metabolism: 9, 10
- Aminobenzoate degradation: 9, 11
- Biotin metabolism: 9, 15
- Heme synthesis: 9, 11
- Beta-alanine metabolism: 8, 21
- Urea cycle: 8, 25
- N-glycan degradation: 8, 9
- Others: 7, 10
- Plant polysaccharide degradation: 6, 4
- Nucleotide sugar metabolism: 6, 14
- Bile acid metabolism: 6, 2
- Unassigned: 6, 14
- Methane metabolism: 5, 6
- Cholesterol metabolism: 5, 6
- O-glycan degradation: 5, 4
- Nitrogen metabolism: 5, 5
- Nucleotide salvage pathway: 4, 6
- Phenylpropanoid biosynthesis: 4, 2
- Steroid metabolism: 4, 6
- Squalene and cholesterol synthesis: 4, 7
- Geraniol degradation: 4, 9
- Vitamin A metabolism: 4, 8
- Selenoamino acid metabolism: 4, 5
- Zeatin biosynthesis: 3, 3
- Fluorobenzoate degradation: 3, 1
- Tetrahydrobiopterin metabolism: 3, 2
- Primary amine metabolism: 3, 3
- Drug metabolism: 3, 0
- Fatty acid biosynthesis: 3, 2
- Taurine and hypotaurine metabolism: 3, 7
- ROS detoxification: 3, 9
- Toluene degradation: 2, 3
- Atrazine degradation: 2, 2
- Benzoate degradation: 2, 3
- Oxidative phosphorylation: 2, 4
- Biosynthesis of siderophore group nonribosomal peptides: 2, 3
- Nicotine degradation: 2, 3
- tRNA Charging: 2, 3
- Xylene degradation: 2, 2
- Histone phosphorylation: 2, 5
- Limonene and pinene degradation: 2, 3
- Naphthalene degradation: 2, 2
- CoA catabolism: 2, 3
- Isoquinoline alkaloid biosynthesis: 2, 2
- Carbon fixation pathways in prokaryotes: 1, 4
- alpha-Linolenic acid metabolism: 1, 1
- Glycine, serine and threonine metabolism: 1, 1
- Phosphonate and phosphinate metabolism: 1, 1
- Transport, extracellular: 1, 0
- C5-branched dibasic acid metabolism: 1, 2
- Inorganic ion metabolism: 1, 1
- Arachidonic acid metabolism: 1, 2
- D-Arginine and D-ornithine metabolism: 1, 2
- Oxalate metabolism: 1, 2
- Cyanoamino acid metabolism: 1, 3
- Aminophosphonate metabolism: 1, 2
- Lipoate metabolism: 1, 2
- Phosphatidylinositol phosphate metabolism: 1, 1
- Carbon fixation in photosynthetic organisms: 1, 1
- Bile acid synthesis: 1, 5